A KEGG organism pathway
Organism: Paracoccus marcusii (Prokaryotes > Bacteria > Alphaproteobacteria > Paracoccus)
The steps and any description are KEGG's general ones. This genome's genes are matched to them by orthology.

## Reactions
1D-myo-Inositol 3-phosphate => myo-Inositol. 1D-myo-Inositol 3-phosphate + H2O <=> myo-Inositol + Orthophosphate (R01187, EC 3.1.3.25). Catalysed by myo-inositol-1(or 4)-monophosphatase: suhB_1 (CP157_00079), suhB_2 (CP157_01065), suhB_3 (CP157_02621), suhB_4 (CP157_03654).
Inositol 1-phosphate => myo-Inositol. Inositol 1-phosphate + H2O <=> myo-Inositol + Orthophosphate (R01185, EC 3.1.3.25). Catalysed by myo-inositol-1(or 4)-monophosphatase: suhB_1, suhB_2, suhB_3, suhB_4.
myo-Inositol <=> 2,4,6/3,5-Pentahydroxycyclohexanone. myo-Inositol + NAD+ <=> 2,4,6/3,5-Pentahydroxycyclohexanone + NADH + H+ (R01183, EC 1.1.1.18). Catalysed by myo-inositol 2-dehydrogenase / D-chiro-inositol 1-dehydrogenase: iolG_3 (CP157_03212).
2,4,6/3,5-Pentahydroxycyclohexanone <=> 3D-3,5/4-Trihydroxycyclohexane-1,2-dione. 2,4,6/3,5-Pentahydroxycyclohexanone <=> 3D-3,5/4-Trihydroxycyclohexane-1,2-dione + H2O (R02782, EC 4.2.1.44). Catalysed by inosose dehydratase: iolE_2 (CP157_03205).
3D-3,5/4-Trihydroxycyclohexane-1,2-dione => 5-Deoxy-D-glucuronate. 3D-3,5/4-Trihydroxycyclohexane-1,2-dione + H2O <=> 5-Deoxy-D-glucuronate (R08603, EC 3.7.1.22). Catalysed by 3D-(3,5/4)-trihydroxycyclohexane-1,2-dione acylhydrolase (decyclizing): iolD (CP157_03206).
2-Deoxy-5-keto-D-gluconic acid => 2-Deoxy-5-keto-D-gluconic acid 6-phosphate. 2-Deoxy-5-keto-D-gluconic acid + ATP <=> 2-Deoxy-5-keto-D-gluconic acid 6-phosphate + ADP (R05661, EC 2.7.1.92). Catalysed by 5-dehydro-2-deoxygluconokinase: iolC_2 (CP157_03207).
3-Oxopropanoate => Acetyl-CoA. 3-Oxopropanoate + CoA + NAD+ <=> Acetyl-CoA + CO2 + NADH + H+ (R00705, EC 1.2.1.18, 1.2.1.27). Catalysed by malonate-semialdehyde dehydrogenase (acetylating) / methylmalonate-semialdehyde dehydrogenase: bauC (CP157_02071).
3-Oxopropanoate => Acetyl-CoA. 3-Oxopropanoate + CoA + NADP+ <=> Acetyl-CoA + CO2 + NADPH + H+ (R00706, EC 1.2.1.18). Catalysed by malonate-semialdehyde dehydrogenase (acetylating) / methylmalonate-semialdehyde dehydrogenase: bauC.
Glycerone phosphate => D-Glyceraldehyde 3-phosphate. D-Glyceraldehyde 3-phosphate <=> Glycerone phosphate (R01015, EC 5.3.1.1). Catalysed by triosephosphate isomerase (TIM): tpiA (CP157_02336).
myo-Inositol 4-phosphate => myo-Inositol. myo-Inositol 4-phosphate + H2O <=> myo-Inositol + Orthophosphate (R01186, EC 3.1.3.25). Catalysed by myo-inositol-1(or 4)-monophosphatase: suhB_1, suhB_2, suhB_3, suhB_4.
1D-chiro-Inositol <=> 1-Keto-D-chiro-inositol. 1D-chiro-Inositol + NAD+ <=> 1-Keto-D-chiro-inositol + NADH + H+ (R09951, EC 1.1.1.369). Catalysed by myo-inositol 2-dehydrogenase / D-chiro-inositol 1-dehydrogenase: iolG_3.

Name of this pathway: Inositol phosphate metabolism - Paracoccus marcusii
KEGG pathway pmau00562
Class: Metabolism > Carbohydrate metabolism
